Pantothenate and CoA biosynthesis - Syntrophomonas wolfei
KEGG pathway swo00770
Organism: Syntrophomonas wolfei (Prokaryotes > Bacteria > Clostridia > Syntrophomonas)
Genes are placed on KEGG's reference pathway by orthology. The organism may not use every step.
Class: Metabolism > Metabolism of cofactors and vitamins

Pantothenate biosynthesis, valine/L-aspartate => pantothenate (module M00119, complete in this genome)
(1) L-Valine <=> 3-Methyl-2-oxobutanoic acid. L-Valine + 2-Oxoglutarate <=> 3-Methyl-2-oxobutanoic acid + L-Glutamate (R01214, EC 2.6.1.42). Catalysed by branched-chain amino acid aminotransferase: Swol_2148.
(2) 3-Methyl-2-oxobutanoic acid => 2-Dehydropantoate. 5,10-Methylenetetrahydrofolate + 3-Methyl-2-oxobutanoic acid + H2O <=> Tetrahydrofolate + 2-Dehydropantoate (R01226, EC 2.1.2.11). Catalysed by 3-methyl-2-oxobutanoate hydroxymethyltransferase: Swol_0101.
(3) 2-Dehydropantoate <=> (R)-Pantoate. (R)-Pantoate + NADP+ <=> 2-Dehydropantoate + NADPH + H+ (R02472, EC 1.1.1.169). Catalysed by 2-dehydropantoate 2-reductase: Swol_1181.
(4) New starting compound: L-Aspartate => beta-Alanine. L-Aspartate <=> beta-Alanine + CO2 (R00489, EC 4.1.1.11). Catalysed by aspartate 1-decarboxylase: Swol_0103.
(5) (R)-Pantoate + beta-Alanine => Pantothenate. ATP + (R)-Pantoate + beta-Alanine <=> AMP + Diphosphate + Pantothenate (R02473, EC 6.3.2.1). Catalysed by pantoate--beta-alanine ligase: Swol_0102.

Coenzyme A biosynthesis, pantothenate => CoA (module M00120, complete in this genome)
(1) Pantothenate => D-4'-Phosphopantothenate. ATP + Pantothenate <=> ADP + D-4'-Phosphopantothenate (R03018, EC 2.7.1.33). Catalysed by type III pantothenate kinase: Swol_0109.
(2) D-4'-Phosphopantothenate => (R)-4'-Phosphopantothenoyl-L-cysteine. CTP + D-4'-Phosphopantothenate + L-Cysteine <=> CMP + Diphosphate + (R)-4'-Phosphopantothenoyl-L-cysteine (R04231, EC 6.3.2.5). Catalysed by phosphopantothenoylcysteine decarboxylase / phosphopantothenate---cysteine ligase: Swol_1235.
(3) (R)-4'-Phosphopantothenoyl-L-cysteine => Pantetheine 4'-phosphate. (R)-4'-Phosphopantothenoyl-L-cysteine <=> Pantetheine 4'-phosphate + CO2 (R03269, EC 4.1.1.36). Catalysed by phosphopantothenoylcysteine decarboxylase / phosphopantothenate---cysteine ligase: Swol_1235.
(4) Pantetheine 4'-phosphate <=> Dephospho-CoA. ATP + Pantetheine 4'-phosphate <=> Diphosphate + Dephospho-CoA (R03035, EC 2.7.7.3). Catalysed by pantetheine-phosphate adenylyltransferase: Swol_0699.
(5) Dephospho-CoA => CoA. ATP + Dephospho-CoA <=> ADP + CoA (R00130, EC 2.7.1.24). Catalysed by dephospho-CoA kinase: Swol_2014.

Further reactions
  Pantetheine 4'-phosphate <=> Dephospho-CoA. Dephospho-CoA + H2O <=> Pantetheine 4'-phosphate + AMP (R03036, EC 3.6.1.9). Catalysed by nucleoside triphosphate diphosphatase: Swol_0082.
  CoA + Apo-[acyl-carrier protein] => Acyl-carrier protein + Adenosine 3',5'-bisphosphate. CoA + Apo-[acyl-carrier protein] <=> Adenosine 3',5'-bisphosphate + Acyl-carrier protein (R01625, EC 2.7.8.7, 2.7.8.-). Catalysed by holo-[acyl-carrier protein] synthase: Swol_1885; 4'-phosphopantetheinyl transferase: Swol_1085.
  Pyruvate => (S)-2-Acetolactate. (S)-2-Acetolactate + CO2 <=> 2 Pyruvate (R00226, EC 2.2.1.6). Catalysed by acetolactate synthase I/II/III large subunit: Swol_2146; acetolactate synthase I/III small subunit: Swol_2145.
  (S)-2-Acetolactate => (R)-2,3-Dihydroxy-3-methylbutanoate. (R)-2,3-Dihydroxy-3-methylbutanoate + NADP+ <=> (S)-2-Acetolactate + NADPH + H+ (R04439, EC 1.1.1.86). Catalysed by ketol-acid reductoisomerase: Swol_2144.
  (R)-2,3-Dihydroxy-3-methylbutanoate => 3-Methyl-2-oxobutanoic acid. (R)-2,3-Dihydroxy-3-methylbutanoate <=> 3-Methyl-2-oxobutanoic acid + H2O (R04441, EC 4.2.1.9). Catalysed by dihydroxy-acid dehydratase: Swol_2147.
  Pantetheine => Pantetheine 4'-phosphate. ATP + Pantetheine <=> ADP + Pantetheine 4'-phosphate (R02971, EC 2.7.1.33). Catalysed by type III pantothenate kinase: Swol_0109.
  N-((R)-Pantothenoyl)-L-cysteine => (R)-4'-Phosphopantothenoyl-L-cysteine. ATP + N-((R)-Pantothenoyl)-L-cysteine <=> ADP + (R)-4'-Phosphopantothenoyl-L-cysteine (R04391, EC 2.7.1.33). Catalysed by type III pantothenate kinase: Swol_0109.

Modules complete in this genome
  Valine/isoleucine biosynthesis, pyruvate => valine / 2-oxobutanoate => isoleucine (M00019)
  Pantothenate biosynthesis, valine/L-aspartate => pantothenate (M00119)
  Coenzyme A biosynthesis, pantothenate => CoA (M00120)
